Nitrogen metabolism in Mycobacterium haemophilum DSM 44634 ATCC 29548
Subsystem of EMBL GEMs Mycobacterium haemophilum DSM 44634 ATCC 29548, a genome-scale metabolic model of Mycobacterium haemophilum DSM 44634 ATCC 29548. It holds 5 reactions and 8 genes.
The model file names no subsystems; reactions are grouped by the subsystem or pathway that their identifiers have in BiGG, VMH, KEGG or MetaCyc, so a group may be only a fragment of its pathway.

- Cyanate + 3 H+ + Bicarbonate → 2 CO2 + Ammonium in the cytosol. Cyanate aminohydrolase (EC 4.2.1.104), encoded by WP_054880690.1.
- CO2 + H2O ⇌ Carbonic acid in the cytosol. Carboxylic acid dissociation, encoded by WP_047316729.1 or WP_054881094.1.
- Nicotinamide adenine dinucleotide - reduced + 2 Nitric oxide + 2 O2 → H+ + Nicotinamide adenine dinucleotide + 2 Nitrate in the cytosol. Nitric oxide dioxygenase (EC 1.14.12.17), encoded by WP_047314514.1 or WP_054880536.1.
- 4 H+ + 3 Nicotinamide adenine dinucleotide - reduced + Nitrite → H2O + 3 Nicotinamide adenine dinucleotide + Ammonium hydroxide in the cytosol. Nitrite reductase (NADH), encoded by WP_047315140.1 and WP_047315934.1 and WP_082607472.1.
- 4 H+ + 3 Nicotinamide adenine dinucleotide phosphate - reduced + Nitrite → H2O + 3 Nicotinamide adenine dinucleotide phosphate + Ammonium hydroxide in the cytosol. Nitrite reductase (NADPH) (EC 1.7.1.4), encoded by WP_047315140.1 and WP_047315934.1 and WP_082607472.1.

Genes: WP_054880690.1, WP_047316729.1, WP_054881094.1, WP_047314514.1, WP_054880536.1, WP_047315140.1, WP_047315934.1, WP_082607472.1